Bile acid synthesis in Pseudomonas aeruginosa PA7
Subsystem of AGORA2 Pseudomonas aeruginosa PA7, a genome-scale metabolic model of Pseudomonas aeruginosa PA7, version 2.01. It holds 4 reactions and 15 genes.
Reactions are grouped by the subsystem they have in other AGORA2 strains.

1. Aldo-Keto Reductase Family 1, Member D1 (Delta 4-3-Ketosteroid-5-Beta-Reductase) (AKR1D), EC 1.3.99.6
   H+ + NADPH + 7alpha-hydroxycholest-4-en-3-one → NADP+ + 7alpha-hydroxy-5beta-cholestan-3-one  (cytoplasm)
   Genes: WP_012076430.1
   MetaNetX MNXR95670

2. Aldo-Keto Reductase Family 1, Member D1 (Delta 4-3-Ketosteroid-5-Beta-Reductase) (AKR1D2), EC 1.3.99.6
   H+ + NADPH + 7alpha,12alpha-Dihydroxycholest-4-en-3-one → NADP+ + 7alpha,12alpha-dihydroxy-5beta-cholestan-3-one  (cytoplasm)
   Genes: WP_012076430.1
   MetaNetX MNXR95671

3. Palmitoyl Coenzyme A Hydrolase (RE1834C)
   choloyl-CoA(4-) + H2O → Cholate + CoA + H+  (cytoplasm)
   Genes: PSPA7_RS22725
   MetaNetX MNXR103558

4. Alcohol Dehydrogenase Bile Acid Biosynthesis (r0739)
   NAD+ + 5beta-cholestane-3alpha,7alpha,26-triol ⇌ H+ + NADH + 3alpha,7alpha-dihydroxy-5beta-cholestan-26-al  (cytoplasm)
   Genes: WP_003157533.1 or PSPA7_RS14115 or PSPA7_RS15700 or PSPA7_RS29635 or WP_012075750.1 or PSPA7_RS18585 or WP_012075569.1 or WP_012074282.1 or PSPA7_RS15165 or WP_012077818.1 or PSPA7_RS28295 or WP_012076815.1 or WP_012074339.1
   MetaNetX MNXR105375